Paraburkholderia_fungorum_MAG_05_testmultiplegenomes (TheMEMOLab/SalmonMicrobialGenomeAtlas_SMGA): Galactose metabolism
Organism: Paraburkholderia fungorum
7 reactions and 14 genes.
The model file names no subsystems; reactions are grouped by the subsystem or pathway that their identifiers have in BiGG, VMH, KEGG or MetaCyc, so a group may be only a fragment of its pathway.

1. UDP glucose 4 epimerase, EC 5.1.3.2
   UDPglucose <=> UDPgalactose  (cytosol)
   Genes: Paraburkholderia_fungorum_MAG_05__testmultiplegenomes.RAST.CDS.1808 or Paraburkholderia_fungorum_MAG_05__testmultiplegenomes.RAST.CDS.1833 or Paraburkholderia_fungorum_MAG_05__testmultiplegenomes.RAST.CDS.9638 or Paraburkholderia_fungorum_MAG_05__testmultiplegenomes.RAST.CDS.6023 or Paraburkholderia_fungorum_MAG_05__testmultiplegenomes.RAST.CDS.1825 or Paraburkholderia_fungorum_MAG_05__testmultiplegenomes.RAST.CDS.2102 or Paraburkholderia_fungorum_MAG_05__testmultiplegenomes.RAST.CDS.6034 or Paraburkholderia_fungorum_MAG_05__testmultiplegenomes.RAST.CDS.2935

2. D Galactose oxygen 6 oxidoreductase, EC 1.1.3.9
   H2O + O2 + D-Galactose => H+ + Hydrogen peroxide + D-Galactonate  (cytosol)
   Genes: Paraburkholderia_fungorum_MAG_05__testmultiplegenomes.RAST.CDS.2906

3. D Galactonate hydro lyase, EC 4.2.1.6
   D-Galactonate => H2O + 2-Dehydro-3-deoxy-D-galactonate  (cytosol)
   Genes: Paraburkholderia_fungorum_MAG_05__testmultiplegenomes.RAST.CDS.3237

4. ATP 2 dehydro 3 deoxy galactonokinase, EC 2.7.1.178, 2.7.1.58
   ATP + 2-Dehydro-3-deoxy-D-galactonate => H+ + ADP + 2-Dehydro-3-deoxy-D-galactonate 6-phosphate  (cytosol)
   Genes: Paraburkholderia_fungorum_MAG_05__testmultiplegenomes.RAST.CDS.3118

5. 2 dehydro 3 deoxy D galactonate 6 phosphate D glyceraldehyde 3 phosphate lyase pyruvate forming, EC 4.1.2.21, 4.1.2.55
   2-Dehydro-3-deoxy-D-galactonate 6-phosphate <=> Pyruvate + Glyceraldehyde 3-phosphate  (cytosol)
   Genes: Paraburkholderia_fungorum_MAG_05__testmultiplegenomes.RAST.CDS.3119

6. N acetyl D galactosamine 6 phosphate amidohydrolase, EC 3.5.1.25
   H2O + N Acetyl D galactosamine 6 phosphate C8H16NO9P <=> Acetate + D Galactosamine 6 phosphate C6H14NO8P  (cytosol)
   Genes: Paraburkholderia_fungorum_MAG_05__testmultiplegenomes.RAST.CDS.8268

7. Protein Npai phosphohistidine sugar Npai phosphotransferase, EC 2.7.1.69
   Galactitol + nprsphis <=> Galactitol 1-phosphate + phis  (cytosol)
   Genes: Paraburkholderia_fungorum_MAG_05__testmultiplegenomes.RAST.CDS.5259

Genes: Paraburkholderia_fungorum_MAG_05__testmultiplegenomes.RAST.CDS.1808, Paraburkholderia_fungorum_MAG_05__testmultiplegenomes.RAST.CDS.1833, Paraburkholderia_fungorum_MAG_05__testmultiplegenomes.RAST.CDS.9638, Paraburkholderia_fungorum_MAG_05__testmultiplegenomes.RAST.CDS.6023, Paraburkholderia_fungorum_MAG_05__testmultiplegenomes.RAST.CDS.1825, Paraburkholderia_fungorum_MAG_05__testmultiplegenomes.RAST.CDS.2102, Paraburkholderia_fungorum_MAG_05__testmultiplegenomes.RAST.CDS.6034, Paraburkholderia_fungorum_MAG_05__testmultiplegenomes.RAST.CDS.2935, Paraburkholderia_fungorum_MAG_05__testmultiplegenomes.RAST.CDS.3119, Paraburkholderia_fungorum_MAG_05__testmultiplegenomes.RAST.CDS.2906, Paraburkholderia_fungorum_MAG_05__testmultiplegenomes.RAST.CDS.3237, Paraburkholderia_fungorum_MAG_05__testmultiplegenomes.RAST.CDS.3118, Paraburkholderia_fungorum_MAG_05__testmultiplegenomes.RAST.CDS.8268, Paraburkholderia_fungorum_MAG_05__testmultiplegenomes.RAST.CDS.5259